Glycerophospholipid metabolism in Sphingomonas baiyangensis

Class: Membrane lipid metabolism. Proteins placed by automatic annotation (unreviewed entries).

Member: glycerol-3-phosphate dehydrogenase [NAD(P)(+)] (EC 1.1.1.94); glycerol-3-phosphate dehydrogenase (NAD(+)) (EC 1.1.1.8). Genes: gpsA (FBR43_14390, A0A4U1L4H8)
  sn-glycerol 3-phosphate + NAD(+) = dihydroxyacetone phosphate + NADH + H(+) [RHEA:11092]
  sn-glycerol 3-phosphate + NADP(+) = dihydroxyacetone phosphate + NADPH + H(+) [RHEA:11096]
